One subsystem of EMBL GEMs Bosea vaviloviae SD260, a genome-scale metabolic model of Bosea vaviloviae SD260: 10 reactions and 22 genes.
The model file names no subsystems; reactions are grouped by the subsystem or pathway that their identifiers have in BiGG, VMH, KEGG or MetaCyc, so a group may be only a fragment of its pathway.

- Cys-Gly + H2O => L-Cysteine + Glycine in the cytosol. Alanyl aminopeptidase (cys-gly) (EC 3.4.13.18), encoded by WP_054207928.1 or WP_054209398.1 or WP_082365377.1.
- L-Cysteine + H2O => Hydrogen sulfide + Ammonium + Pyruvate in the cytosol. Cysteine Desulfhydrase (EC 4.4.1.8), encoded by WP_054207874.1 or WP_054209280.1 or WP_054211939.1.
- O-Acetyl-L-serine + Hydrogen sulfide => Acetate + L-Cysteine + H+ in the cytosol. Cysteine synthase (EC 2.5.1.65), encoded by WP_054207576.1 or WP_054207806.1 or WP_054210338.1.
- ATP + GTP + H2O + Sulfate => Adenosine 5'-phosphosulfate + GDP + Phosphate + Diphosphate in the cytosol. Sulfate adenyltransferase (EC 2.7.7.4), encoded by WP_054211878.1 or (WP_054208794.1 and WP_054208795.1).
- Adenosine 5'-phosphosulfate + ATP => ADP + H+ + 3'-Phosphoadenylyl sulfate in the cytosol. Adenylyl-sulfate kinase (EC 2.7.1.25), encoded by WP_082365055.1.
- 3'-Phosphoadenylyl sulfate + Reduced thioredoxin => 2 H+ + Adenosine 3',5'-bisphosphate + Sulfite + Oxidized thioredoxin in the cytosol. Phosphoadenylyl-sulfate reductase (thioredoxin) (EC 1.8.4.8), encoded by WP_054210240.1.
- H2O + Adenosine 3',5'-bisphosphate => AMP + Phosphate in the cytosol. 3',5'-bisphosphate nucleotidase (EC 3.1.3.7), encoded by WP_054207348.1 or WP_054207964.1 or WP_054209763.1.
- Glutaredoxin (reduced) + 3'-Phosphoadenylyl sulfate => Glutaredoxin (oxidized) + 2 H+ + Adenosine 3',5'-bisphosphate + Sulfite in the cytosol. Phosphoadenylyl-sulfate reductase (glutaredoxin) (EC 1.8.4.8), encoded by WP_054209880.1 or WP_054210933.1.
- Acetyl-CoA + L-Serine <=> O-Acetyl-L-serine + CoA in the cytosol. Serine O-acetyltransferase (EC 2.3.1.30), encoded by WP_054207840.1 or WP_054211666.1.
- O-Acetyl-L-serine + Thiosulfate => Acetate + S-Sulfo-L-cysteine in the cytosol. O-acetyl-L-serine sulfhydrylase (EC 2.5.1.47), encoded by WP_054209757.1.

Genes: WP_082365055.1, WP_054207928.1, WP_054209398.1, WP_082365377.1, WP_054207348.1, WP_054207964.1, WP_054209763.1, WP_054207874.1, WP_054209280.1, WP_054211939.1, WP_054207576.1, WP_054207806.1, WP_054210338.1, WP_054210240.1, WP_054209880.1, WP_054210933.1, WP_054211878.1, WP_054208794.1, WP_054208795.1, WP_054207840.1, WP_054211666.1, WP_054209757.1

Subsystem: Cysteine Metabolism